NAD biosynthesis in Caenibius tardaugens NBRC 16725

Genome GCF_003860345.1 (Alphaproteobacteria); 7 of 9 orthologous groups present.

- NadB, Aspartate oxidase (COG0029; EC 1.4.3.16): EGO55_RS09865 (WP_021689578.1, 531 aa)
  L-aspartate + O2 = iminosuccinate + H2O2
- NadA, Quinolinate synthase (COG0379; EC 2.5.1.72): EGO55_RS12500 (WP_021690238.1, 328 aa)
  iminosuccinate + dihydroxyacetone phosphate = quinolinate + phosphate + 2 H2O + H(+)
- NadC, Nicotinate-nucleotide pyrophosphorylase (COG0157; EC 2.4.2.19): EGO55_RS08830 (WP_021689786.1, 286 aa)
  nicotinate beta-D-ribonucleotide + CO2 + diphosphate = quinolinate + 5-phospho-alpha-D-ribose 1-diphosphate + 2 H(+)
- PncB, Nicotinate phosphoribosyltransferase (COG1488; EC 6.3.4.21): EGO55_RS05870 (WP_021690997.1, 434 aa)
  5-phospho-alpha-D-ribose 1-diphosphate + nicotinate + ATP + H2O = nicotinate beta-D-ribonucleotide + ADP + phosphate + diphosphate
- NadD, Nicotinate mononucleotide adenylyltransferase (COG1057; EC 2.7.7.18): EGO55_RS08380 (WP_052023666.1, 233 aa)
  nicotinate beta-D-ribonucleotide + ATP + H(+) = deamido-NAD(+) + diphosphate
- NadE, NAD+ synthase (COG0171; EC 6.3.1.5): EGO55_RS15845 (WP_021688400.1, 551 aa)
  deamido-NAD(+) + NH4(+) + ATP = AMP + diphosphate + NAD(+) + H(+)
- PncC, Nicotinamide mononucleotide deamidase (COG1546; EC 3.5.1.42): EGO55_RS10405 (WP_021691713.1, 186 aa), EGO55_RS19675 (WP_021691779.1, 168 aa)
  beta-nicotinamide D-ribonucleotide + H2O = nicotinate beta-D-ribonucleotide + NH4(+)
Not found in this genome: NadR (COG1056), NadR3 (COG3172)
